Upstream protein: DYNLL1
Organism: Homo sapiens
Modification: phosphorylation
Evidence: text mining, prediction, high-throughput screens or automatic expansion of pathway diagrams; not curated as such by hand; the effect may be indirect
Protein name: Dynein light chain 1, cytoplasmic

Proteins and sites reported downstream:
- PPP1R12A: Thr853 [REACH; PMID 18648664]